Nitrotoluene degradation in Pantoea vagans (strain C9-1)
Subsystem of Path2Models BMID000000141043, a genome-scale metabolic model of Pantoea vagans (strain C9-1). It holds 3 reactions and 3 genes.
The model assigns no subsystems; reactions are grouped by the KEGG pathway of their KEGG reaction, so a group may be only a fragment of its pathway. Arrows are two-way because the pipeline did not curate directions.

1. R08042 (MNXR17785_i), EC 1.-.-.-
   H2O + 2-hydroxylamino-4,6-dinitrotoluene + 2 NAD(+) <-> 2 H(+) + 2 NADH(2-) + 2,4,6-trinitrotoluene  (intracellular)
   Genes: Pvag_0693 or Pvag_1177 or Pvag_pPag30156

2. R08017 (MNXR17762_i), EC 1.-.-.-
   2 H(+) + 2 NADH(2-) + 2,4,6-trinitrotoluene <-> 4-hydroxylamino-2,6-dinitrotoluene + H2O + 2 NAD(+)  (intracellular)
   Genes: Pvag_0693 or Pvag_1177 or Pvag_pPag30156

3. R08014 (MNXR8970_i), EC 1.-.-.-, 1.7.1.-
   2 H(+) + 2,4,6-trinitrotoluene + 2 NADPH <-> 4-hydroxylamino-2,6-dinitrotoluene + H2O + 2 NADP(+)  (intracellular)
   Genes: Pvag_0693 or Pvag_1177 or Pvag_pPag30156

Genes: Pvag_0693, Pvag_1177, Pvag_pPag30156